A KEGG organism pathway
Organism: Nipponia nippon (crested ibis) (Eukaryotes > Animals > Birds > other Neoaves)
The steps and any description are KEGG's general ones. This genome's genes are matched to them by orthology.

Genes
- FOLH1B (104017386): putative N-acetylated-alpha-linked acidic dipeptidase [K14592; EC 3.4.17.21]
- SLC46A1 (104012787): proton-coupled folate transporter [K14613]
- MTHFS (104017093): 5-formyltetrahydrofolate cyclo-ligase-like [K01934; EC 6.3.3.2]
- MTHFD1 (104010143): C-1-tetrahydrofolate synthase, cytoplasmic [K00288; EC 1.5.1.5, 3.5.4.9, 6.3.4.3]
- MTHFR (104009002): methylenetetrahydrofolate reductase [K25004; EC 1.5.1.53]
- SLC19A1 (104009133): folate transporter 1 [K14609]
- ABCC3 (104020688): canalicular multispecific organic anion transporter 2 [K05667]

Name of this pathway: Folate transport and metabolism - Nipponia nippon (crested ibis)
KEGG pathway nni04981
Class: Organismal Systems > Digestive system
